CDP-diacylglycerol biosynthesis in Microbacterium kyungheense

Class: Phospholipid metabolism. Proteins placed by automatic annotation (unreviewed entries).

Sub-pathway: CDP-diacylglycerol from sn-glycerol 3-phosphate
Step 3 of 3: phosphatidate cytidylyltransferase (EC 2.7.7.41). Genes: FB391_2130 (A0A543F2R7)
  a 1,2-diacyl-sn-glycero-3-phosphate + CTP + H(+) = a CDP-1,2-diacyl-sn-glycerol + diphosphate [RHEA:16229]
